TRUB2
Organism: Homo sapiens
Evidence: text mining, prediction, high-throughput screens or automatic expansion of pathway diagrams; not curated as such by hand
Identifier: O95900
Protein name: Pseudouridylate synthase TRUB2, mitochondrial

Text-mined or predicted regulation:
ESR1 (Estrogen receptor) regulates transcription of TRUB2 [HTRIdb, PAZAR, DoRothEA confidence D; PMID 18414489]
Transcription factors without a cited paper, each regulates transcription of TRUB2: BRF2, HINFP, NFE2L2, ZNF318 [ReMap, DoRothEA confidence D]; EGR1, FOS, FOXA1, GATA3, STAT1, TFAP2C, ZNF263 [PAZAR, DoRothEA confidence D]; ETS1 [ENCODE-proximal, PAZAR, DoRothEA confidence D]; GABPA, MAX, MXI1, MYC, SIN3A, YY1 [ENCODE-proximal]; MITF [HOCOMOCO, JASPAR, PAZAR, DoRothEA confidence C]